Galactose metabolism - Acinetobacter bereziniae
KEGG pathway aber00052
Organism: Acinetobacter bereziniae (Prokaryotes > Bacteria > other Gammaproteobacteria > Acinetobacter)
Derived from the reference map by orthology, which does not show that the pathway is active here.
Class: Metabolism > Carbohydrate metabolism

## Reactions
- UDP-alpha-D-galactose <=> UDP-glucose. UDP-glucose <=> UDP-alpha-D-galactose (R00291, EC 5.1.3.2). Catalysed by UDP-glucose 4-epimerase: BSR55_00445, BSR55_10330.
- D-Glucose 1-phosphate <=> UDP-glucose. UTP + D-Glucose 1-phosphate <=> Diphosphate + UDP-glucose (R00289, EC 2.7.7.9). Catalysed by UTP--glucose-1-phosphate uridylyltransferase: BSR55_00430.
- D-Glucose 1-phosphate <=> alpha-D-Glucose 6-phosphate (R00959, EC 5.4.2.2). Catalysed by phosphomannomutase / phosphoglucomutase: BSR55_04440.

## Compounds on the reference map, across all species
UDP-glucose; D-Glucose; UDP-alpha-D-galactose; D-Fructose 6-phosphate; Sucrose; D-Fructose; D-Glucose 1-phosphate; Glycerone phosphate; Glycerol; D-Glyceraldehyde 3-phosphate; D-Galactose; myo-Inositol; D-Mannose; Lactose; alpha-D-Glucose; alpha-D-Galactose 1-phosphate; Raffinose; D-Glyceraldehyde; alpha-D-Glucose 6-phosphate; D-Sorbitol; D-Tagatose; D-Galactonate; alpha-D-Galactose; D-Tagatose 6-phosphate; D-Galactose 6-phosphate; N-Acetyl-D-galactosamine; 2-Dehydro-3-deoxy-D-galactonate; alpha-D-Galactosyl-(1->3)-1D-myo-inositol; 2-Dehydro-3-deoxy-6-phospho-D-galactonate; Stachyose; Galactitol; D-Galactosamine; D-Galactono-1,5-lactone; D-Galactono-1,4-lactone; UDP-alpha-D-galactofuranose; D-Tagatose 1,6-bisphosphate; Lactose 6'-phosphate; Melibiitol; Epimelibiose; 3-beta-D-Galactosyl-sn-glycerol; Melibiose; D-Gal alpha 1->6D-Gal alpha 1->6D-Glucose; Galactan; Galactitol 1-phosphate; N-Acetyl-D-galactosamine 6-phosphate; D-Galactosamine 6-phosphate

## Related pathways
- Glycolysis / Gluconeogenesis; Pentose phosphate pathway; Pentose and glucuronate interconversions; Fructose and mannose metabolism; Amino sugar and nucleotide sugar metabolism
